Organism: Pediococcus claussenii ATCC BAA-344. Proteins placed by automatic annotation (unreviewed entries).

Sub-pathway: L-isoleucine from 2-oxobutanoate
Step 4 of 4: branched-chain-amino-acid transaminase (EC 2.6.1.42). Genes: ilvE (PECL_1350, G8PEG7)
  L-valine + 2-oxoglutarate = 3-methyl-2-oxobutanoate + L-glutamate [RHEA:24813]
  L-isoleucine + 2-oxoglutarate = (S)-3-methyl-2-oxopentanoate + L-glutamate [RHEA:24801]
  L-leucine + 2-oxoglutarate = 4-methyl-2-oxopentanoate + L-glutamate [RHEA:18321]

Pathway: L-isoleucine biosynthesis (amino-acid biosynthesis) in Pediococcus claussenii ATCC BAA-344.
